EMBL GEMs Domibacillus indicus SD 111: Anaplerotic Reactions
Organism: Domibacillus indicus SD 111
7 reactions and 8 genes.
The model file names no subsystems; reactions are grouped by the subsystem or pathway that their identifiers have in BiGG, VMH, KEGG or MetaCyc, so a group may be only a fragment of its pathway.

1. Isocitrate lyase, EC 4.1.3.1
   Isocitrate => Glyoxylate + Succinate  (cytosol)
   Genes: WP_046175758.1

2. Malate synthase, EC 2.3.3.9
   Acetyl-CoA + Glyoxylate + H2O => CoA + H+ + L-Malate  (cytosol)
   Genes: WP_046175258.1

3. Malic enzyme (NAD), EC 1.1.1.39
   L-Malate + NAD+ => CO2 + NADH + Pyruvate  (cytosol)
   Genes: WP_046175226.1

4. Malic enzyme (NADP), EC 1.1.1.40
   L-Malate + NADP+ => CO2 + NADPH + Pyruvate  (cytosol)
   Genes: WP_046175226.1 or WP_046176074.1

5. Inorganic diphosphatase, EC 3.6.1.1
   H2O + Diphosphate => H+ + 2 Phosphate  (cytosol)
   Genes: WP_046175201.1 or WP_046175820.1 or WP_046176687.1

6. Inorganic triphosphatase, EC 3.6.1.25
   H2O + Inorganic triphosphate => H+ + Phosphate + Diphosphate  (cytosol)
   Genes: WP_046175201.1

7. Phosphoenolpyruvate carboxykinase, EC 4.1.1.49
   ATP + Oxaloacetate => ADP + CO2 + Phosphoenolpyruvate  (cytosol)
   Genes: WP_046176695.1